Pentose phosphate pathway in Miscanthus lutarioriparius

Class: Carbohydrate degradation. Proteins placed by automatic annotation (unreviewed entries).

Sub-pathway: D-ribose 5-phosphate from D-ribulose 5-phosphate (non-oxidative stage)
Step 1 of 1: ribose-5-phosphate isomerase (EC 5.3.1.6). Genes: NCGR_LOCUS4545 (A0A811MMT2), NCGR_LOCUS10153 (A0A811MZ70), NCGR_LOCUS14379 (A0A811NF07), NCGR_LOCUS18343 (A0A811NRY5), NCGR_LOCUS38438 (A0A811QFE8), NCGR_LOCUS38465 (A0A811QFK0), NCGR_LOCUS41813 (A0A811QGK2), NCGR_LOCUS50681 (A0A811RB00), NCGR_LOCUS50705 (A0A811RBN0), NCGR_LOCUS53060 (A0A811RIU3)
  aldehydo-D-ribose 5-phosphate = D-ribulose 5-phosphate [RHEA:14657]

Sub-pathway: D-glyceraldehyde 3-phosphate and beta-D-fructose 6-phosphate from D-ribose 5-phosphate and D-xylulose 5-phosphate (non-oxidative stage)
Step 2 of 3: transaldolase (EC 2.2.1.2). Genes: NCGR_LOCUS19184 (A0A811NQV1), NCGR_LOCUS23481 (A0A811P0P2), NCGR_LOCUS23505 (A0A811P6M6)
  D-sedoheptulose 7-phosphate + D-glyceraldehyde 3-phosphate = D-erythrose 4-phosphate + beta-D-fructose 6-phosphate [RHEA:17053]

Sub-pathway: D-ribulose 5-phosphate from D-glucose 6-phosphate (oxidative stage)
Step 1 of 3: glucose-6-phosphate dehydrogenase (NADP(+)) (EC 1.1.1.49); glucose-6-phosphate dehydrogenase [NAD(P)(+)] (EC 1.1.1.363). Genes: NCGR_LOCUS6989 (A0A811MR01), NCGR_LOCUS7481 (A0A811MX18), NCGR_LOCUS28733 (A0A811PGA6), NCGR_LOCUS34213 (A0A811PVJ9), NCGR_LOCUS44711 (A0A811QQM8), NCGR_LOCUS46590 (A0A811QVS6), NCGR_LOCUS43902 (A0A811QVY1), NCGR_LOCUS47429 (A0A811QZD0), NCGR_LOCUS66532 (A0A811SM74)
  D-glucose 6-phosphate + NADP(+) = 6-phospho-D-glucono-1,5-lactone + NADPH + H(+) [RHEA:15841]
Step 2 of 3: 6-phosphogluconolactonase (EC 3.1.1.31). Genes: NCGR_LOCUS2137 (A0A811MAP7), NCGR_LOCUS7500 (A0A811MRE0), NCGR_LOCUS11316 (A0A811N6K0), NCGR_LOCUS15593 (A0A811NJ02), NCGR_LOCUS16438 (A0A811NNN0), NCGR_LOCUS30036 (A0A811PPH2), NCGR_LOCUS48276 (A0A811R4I3)
  6-phospho-D-glucono-1,5-lactone + H2O = 6-phospho-D-gluconate + H(+) [RHEA:12556]
Step 3 of 3: phosphogluconate dehydrogenase (NADP(+)-dependent, decarboxylating) (EC 1.1.1.44). Genes: NCGR_LOCUS19100 (A0A811NWE7), NCGR_LOCUS23394 (A0A811P092), NCGR_LOCUS23370 (A0A811P1P0), NCGR_LOCUS40582 (A0A811QFF0), NCGR_LOCUS40589 (A0A811QM01), NCGR_LOCUS62115 (A0A811S6A6), NCGR_LOCUS64653 (A0A811SED0), NCGR_LOCUS67447 (A0A811SKL5)
  6-phospho-D-gluconate + NADP(+) = D-ribulose 5-phosphate + CO2 + NADPH [RHEA:10116]

Not placed at a step:
Other members. Genes: NCGR_LOCUS12316 (A0A811NBC4), NCGR_LOCUS30940 (A0A811PTQ1), NCGR_LOCUS37576 (A0A811Q9P1), NCGR_LOCUS37568 (A0A811QCX0), NCGR_LOCUS49475 (A0A811R7Y7)
